Organism: Phytoactinopolyspora mesophila. Proteins placed by automatic annotation (unreviewed entries).

Member: phosphoenolpyruvate guanylyltransferase (EC 2.7.7.105). Genes: cofC (F7O44_20270, A0A7K3M7W9)
  phosphoenolpyruvate + GTP + H(+) = enolpyruvoyl-2-diphospho-5'-guanosine + diphosphate [RHEA:30519]

Pathway: coenzyme F420 biosynthesis (cofactor biosynthesis) in Phytoactinopolyspora mesophila.
